# Vesicle trafficking > Golgi-ER retrograde trafficking > protein cargo receptor activities > cargo receptor (PDI-C)

Organism: Oryza sativa Kitaake
Source: MapMan bin assignment (PLAZA 5.0)

Genes assigned to this bin (1):
- OsKitaake07g167000

Identifier: 22.2.2.3
Parent bin: Vesicle trafficking > Golgi-ER retrograde trafficking > protein cargo receptor activities
